EMBL GEMs Thermomonospora curvata DSM 43183: Other Amino Acid Metabolism
Organism: Thermomonospora curvata DSM 43183
4 reactions and 2 genes.
The model file names no subsystems; reactions are grouped by the subsystem or pathway that their identifiers have in BiGG, VMH, KEGG or MetaCyc, so a group may be only a fragment of its pathway.

1. Amidase (AMID4), EC 3.5.1.4
   H2O + Acetamide → Acetate + Ammonium  (cytosol)
   Genes: WP_012853680.1

2. Choline dehydrogenase (CHOLD), EC 1.1.1.1
   Choline + NAD+ → Betaine aldehyde + H+ + NADH  (cytosol)
   Genes: WP_012854223.1

3. G glutamyltransferase (GTMLT), EC 2.3.2.2
   L-Alanine + Reduced glutathione → Cys-Gly + 5 L Glutamyl L alanine  (cytosol)

4. NH4OH dissociation (NH4OHDs)
   H+ + Ammonium hydroxide ⇌ H2O + Ammonium  (cytosol)

Genes: WP_012853680.1, WP_012854223.1